Pathway: Selenocompound metabolism - Halobacterium salinarum NRC-1
KEGG pathway hal00450
Organism: Halobacterium salinarum NRC-1 (Prokaryotes > Archaea > Methanobacteriota > Halobacterium)
Genes are placed on KEGG's reference pathway by orthology. The organism may not use every step.
Class: Metabolism > Metabolism of other amino acids

## Reactions
L-Selenocysteine => L-Alanine + Hydrogen selenide. L-Selenocysteine + Reduced acceptor <=> Hydrogen selenide + L-Alanine + Acceptor (R03599, EC 4.4.1.16). Catalysed by cysteine desulfurase / selenocysteine lyase: nifS (VNG_2471G).
Se-Methyl-L-selenocysteine => Methaneselenol. Se-Methyl-L-selenocysteine + H2O <=> Pyruvate + Ammonia + Methaneselenol (R09366, EC 4.4.1.1). Catalysed by cystathionine gamma-lyase: cgs (VNG_0796G).
L-Selenocysteine => L-Selenocystathionine. O-Phosphorylhomoserine + L-Selenocysteine <=> L-Selenocystathionine + Orthophosphate (R04944, EC 2.5.1.48). Catalysed by cystathionine gamma-synthase: metB (VNG_1172G).
Selenohomocysteine => L-Selenomethionine. Selenohomocysteine + 5-Methyltetrahydropteroyltri-L-glutamate <=> L-Selenomethionine + Tetrahydropteroyltri-L-glutamate (R09365, EC 2.1.1.14). Catalysed by 5-methyltetrahydropteroyltriglutamate--homocysteine methyltransferase: VNG_1162H.
L-Selenomethionine => Methaneselenol. L-Selenomethionine + H2O <=> Methaneselenol + Ammonia + 2-Oxobutanoate (R04770, EC 4.4.1.1). Catalysed by cystathionine gamma-lyase: cgs.
L-Selenomethionine => Selenomethionyl-tRNA(Met). ATP + L-Selenomethionine + tRNA(Met) <=> AMP + Diphosphate + Selenomethionyl-tRNA(Met) (R04773, EC 6.1.1.10). Catalysed by methionyl-tRNA synthetase: metS (VNG_0326G).
L-Selenocysteine => L-Selenocystathionine. O-Succinyl-L-homoserine + L-Selenocysteine <=> L-Selenocystathionine + Succinate (R04946, EC 2.5.1.48). Catalysed by cystathionine gamma-synthase: metB.
Selenite => Hydrogen selenide. Hydrogen selenide + 3 NADP+ + 3 H2O <=> Selenite + 3 NADPH + 5 H+ (R03596, EC 1.8.1.9). Catalysed by thioredoxin reductase (NADPH): AAC82938.1, trxB2 (VNG_1259G), trxB1_1 (VNG_6074G), trh_1 (VNG_6075G), trh_2 (VNG_6451G), trxB1_2 (VNG_6452G), trxB.
Methylselenic acid => Methaneselenol. 2 NADPH + 2 H+ + Methylselenic acid <=> 2 NADP+ + 2 H2O + Methaneselenol (R09372, EC 1.8.1.9). Catalysed by thioredoxin reductase (NADPH): AAC82938.1, trxB2, trxB1_1, trh_1, trh_2, trxB1_2, trxB.
